Organism: Amborella trichopoda
Source: MapMan bin assignment (PLAZA 5.0)

C-24 methyltransferase (4):
ATR0332G077, ATR0661G069, ATR0332G035, ATR0332G047

Obtusifoliol 14-alpha demethylase (1):
ATR0582G146

Delta14 reductase (1):
ATR0820G212

Delta8-delta7 isomerase (1):
ATR0665G198

C-5 desaturase (1):
ATR1125G047

Delta7 reductase (1):
ATR0626G056

Delta24 reductase (1):
ATR0618G344

Cyclopropylsterol isomerase (1):
ATR0680G053

C-22 desaturase (1):
ATR0044G015

MapMan bin: Lipid metabolism > phytosterol biosynthesis > plant sterol pathway
Identifier: 5.5.1
Parent bin: Lipid metabolism > phytosterol biosynthesis
Child terms with annotated genes: Lipid metabolism > phytosterol biosynthesis > plant sterol pathway > sterol C-24 methyltransferase (4); Lipid metabolism > phytosterol biosynthesis > plant sterol pathway > obtusifoliol 14-alpha demethylase (1); Lipid metabolism > phytosterol biosynthesis > plant sterol pathway > sterol delta14 reductase (1); Lipid metabolism > phytosterol biosynthesis > plant sterol pathway > sterol delta8-delta7 isomerase (1); Lipid metabolism > phytosterol biosynthesis > plant sterol pathway > delta7-sterol C-5 desaturase (1); Lipid metabolism > phytosterol biosynthesis > plant sterol pathway > sterol delta7 reductase (1); Lipid metabolism > phytosterol biosynthesis > plant sterol pathway > sterol delta24 reductase (1); Lipid metabolism > phytosterol biosynthesis > plant sterol pathway > cyclopropylsterol isomerase (CPI) (1); Lipid metabolism > phytosterol biosynthesis > plant sterol pathway > sterol C-22 desaturase (1)
